AGORA2 Blautia coccoides YL58: Fructose and mannose metabolism
Organism: Blautia coccoides YL58
13 reactions and 21 genes.

- D-Fructose 1-phosphate <=> Dihydroxyacetone phosphate + D-Glyceraldehyde in the cytosol. D-Fructose 1-Phosphate D-Glyceraldehyde-3-Phosphate-Lyase (EC 4.1.2.13), encoded by ADH70_RS08585 or ADH70_RS13145. Rhea 30854; KEGG R02568; MetaNetX MNXR99460.
- L-Fuculose 1-phosphate <=> Dihydroxyacetone phosphate + (S)-lactaldehyde in the cytosol. L-fuculose 1-phosphate aldolase (EC 4.1.2.17), encoded by ADH70_RS12250. MetaNetX MNXR82812.
- L-Rhamnulose 1-phosphate <=> Dihydroxyacetone phosphate + (S)-lactaldehyde in the cytosol. Rhamnulose-1-phosphate aldolase (EC 4.1.2.19), encoded by ADH70_RS13840. MetaNetX MNXR84117.
- L-fucose <=> L-fuculose in the cytosol. L-fucose isomerase (EC 5.3.1.25), encoded by ADH70_RS12260. MetaNetX MNXR2192.
- ATP + L-fuculose => ADP + L-Fuculose 1-phosphate + H+ in the cytosol. L-fuculokinase (EC 2.7.1.51), encoded by ADH70_RS12255. MetaNetX MNXR2193.
- ATP + D-Mannose => ADP + H+ + D-Mannose 6-phosphate in the cytosol. Hexokinase (D-Mannose:ATP) (EC 2.7.1.1, 2.7.1.7), no gene assigned. Rhea 11031; KEGG R01326; MetaNetX MNXR95795.
- D-Mannose 6-phosphate <=> D-Fructose 6-phosphate in the cytosol. Mannose-6-Phosphate Isomerase (EC 5.3.1.8), encoded by ADH70_RS05910. KEGG R01819; MetaNetX MNXR101382.
- D-Mannitol 1-phosphate + NAD+ <=> D-Fructose 6-phosphate + H+ + NADH in the cytosol. mannitol-1-phosphate 5-dehydrogenase (EC 1.1.1.17), no gene assigned. MetaNetX MNXR83262.
- H2O + mannotriose (beta-1,4) <=> D-Galactose + Melibiose in the cytosol. Alpha-galactosidase (EC 3.2.1.22), encoded by ADH70_RS17945 or ADH70_RS17920 or ADH70_RS18210 or ADH70_RS13100 or ADH70_RS18110 or ADH70_RS05965 or ADH70_RS19785. MetaNetX MNXR79744.
- L-Rhamnose <=> L-Rhamnulose in the cytosol. L-rhamnose isomerase (EC 5.3.1.14), encoded by ADH70_RS13845. MetaNetX MNXR4630.
- ATP + L-Rhamnulose => ADP + H+ + L-Rhamnulose 1-phosphate in the cytosol. rhamnulokinase (EC 2.7.1.5), encoded by ADH70_RS13850. MetaNetX MNXR4631.
- NAD+ + D-glucitol => D-Fructose + H+ + NADH in the cytosol. D-Sorbitol Dehydrogenase (D-Fructose Producing) (EC 1.1.1.14, 1.1.1.15), encoded by ADH70_RS12465 or ADH70_RS11600 or ADH70_RS12145 or ADH70_RS17860. KEGG R00875; MetaNetX MNXR104283.
- ATP + D-Fructose => ADP + D-Fructose 6-phosphate + H+ in the cytosol. Hexokinase (D-Fructose:ATP) (EC 2.7.1.1, 2.7.1.4), encoded by ADH70_RS21765. KEGG R00867; MetaNetX MNXR100614.

Genes: ADH70_RS08585, ADH70_RS13145, ADH70_RS12260, ADH70_RS12255, ADH70_RS12250, ADH70_RS21765, ADH70_RS05910, ADH70_RS17945, ADH70_RS17920, ADH70_RS18210, ADH70_RS13100, ADH70_RS18110, ADH70_RS05965, ADH70_RS19785, ADH70_RS13845, ADH70_RS13850, ADH70_RS13840, ADH70_RS12465, ADH70_RS11600, ADH70_RS12145, ADH70_RS17860